Acarbose and validamycin biosynthesis - Methylosinus sporium
KEGG pathway mspr00525
Organism: Methylosinus sporium (Prokaryotes > Bacteria > Alphaproteobacteria > Methylosinus)
Genes are placed on KEGG's reference pathway by orthology. The organism may not use every step.
Only part of this genome's gene assignments is listed here.
Class: Metabolism > Biosynthesis of other secondary metabolites

Reactions
  dTDP-glucose => dTDP-4-oxo-6-deoxy-D-glucose. dTDP-glucose <=> dTDP-4-oxo-6-deoxy-D-glucose + H2O (R06513, EC 4.2.1.46). Catalysed by dTDP-glucose 4,6-dehydratase: rfbB (MSP5_001831).
